Organism: Capsicum annuum
Source: MapMan bin assignment (PLAZA 5.0)

Genes assigned to this bin (2):
- CAN.G1635.14
- CAN.G411.46

MapMan bin: Vesicle trafficking > Golgi-ER retrograde trafficking > protein cargo receptor activities > K/HDEL-signature cargo receptor (ERD2)
Identifier: 22.2.2.4
Parent bin: Vesicle trafficking > Golgi-ER retrograde trafficking > protein cargo receptor activities
